Folate biosynthesis - Flavobacterium okayamense
KEGG pathway fok00790
Organism: Flavobacterium okayamense (Prokaryotes > Bacteria > Bacteroidota > Flavobacterium)
The steps and any description are KEGG's general ones. This genome's genes are matched to them by orthology.
Only part of this genome's gene assignments is listed here.
Class: Metabolism > Metabolism of cofactors and vitamins

## Tetrahydrofolate biosynthesis, GTP => THF (module M00126, partly present)
1) GTP => Formamidopyrimidine nucleoside triphosphate. GTP + H2O <=> Formamidopyrimidine nucleoside triphosphate (R00428, EC 3.5.4.16). Catalysed by GTP cyclohydrolase IA: folE2 (KK2020170_10740), folE2 (KK2020170_16030).
2) Formamidopyrimidine nucleoside triphosphate => 2,5-Diaminopyrimidine nucleoside triphosphate. Formamidopyrimidine nucleoside triphosphate + H2O <=> 2,5-Diaminopyrimidine nucleoside triphosphate + Formate (R05046, EC 3.5.4.16). Catalysed by GTP cyclohydrolase IA: folE2.
3) 2,5-Diaminopyrimidine nucleoside triphosphate <=> 2,5-Diamino-6-(5'-triphosphoryl-3',4'-trihydroxy-2'-oxopentyl)-amino-4-oxopyrimidine (R05048, EC 3.5.4.16). Catalysed by GTP cyclohydrolase IA: folE2.
4) 2,5-Diamino-6-(5'-triphosphoryl-3',4'-trihydroxy-2'-oxopentyl)-amino-4-oxopyrimidine => 7,8-Dihydroneopterin 3'-triphosphate. 7,8-Dihydroneopterin 3'-triphosphate + H2O <=> 2,5-Diamino-6-(5'-triphosphoryl-3',4'-trihydroxy-2'-oxopentyl)-amino-4-oxopyrimidine (R04639, EC 3.5.4.16). Catalysed by GTP cyclohydrolase IA: folE2.
5) 7,8-Dihydroneopterin 3'-triphosphate => Dihydroneopterin phosphate. Reaction R04638.
6) Dihydroneopterin phosphate => 7,8-Dihydroneopterin. Reaction R04621.
7) 7,8-Dihydroneopterin => 6-(Hydroxymethyl)-7,8-dihydropterin. 7,8-Dihydroneopterin <=> Glycolaldehyde + 6-(Hydroxymethyl)-7,8-dihydropterin (R03504, EC 4.1.2.25). Catalysed by 7,8-dihydroneopterin aldolase/epimerase/oxygenase: folB (KK2020170_06730).
8) 6-(Hydroxymethyl)-7,8-dihydropterin => 6-Hydroxymethyl-7,8-dihydropterin diphosphate. Reaction R03503.
9) From the product of step 7: 6-(Hydroxymethyl)-7,8-dihydropterin => Dihydropteroate. 6-(Hydroxymethyl)-7,8-dihydropterin + 4-Aminobenzoate <=> Dihydropteroate + H2O (R03066, EC 2.5.1.15). Catalysed by dihydropteroate synthase: folP (KK2020170_17620).
10) From the product of step 8: 6-Hydroxymethyl-7,8-dihydropterin diphosphate => Dihydropteroate. 6-Hydroxymethyl-7,8-dihydropterin diphosphate + 4-Aminobenzoate <=> Diphosphate + Dihydropteroate (R03067, EC 2.5.1.15). Catalysed by dihydropteroate synthase: folP.
11) Dihydropteroate => Dihydrofolate. ATP + Dihydropteroate + L-Glutamate <=> ADP + Orthophosphate + Dihydrofolate (R02237, EC 6.3.2.12, 6.3.2.17). Catalysed by dihydrofolate synthase / folylpolyglutamate synthase: folC (KK2020170_11090).
12) Dihydrofolate <=> Tetrahydrofolate. Tetrahydrofolate + NAD+ <=> Dihydrofolate + NADH + H+ (R00936, EC 1.5.1.3). Catalysed by dihydrofolate reductase: dfrA (KK2020170_03460). Alternatively: Tetrahydrofolate + NADP+ <=> Dihydrofolate + NADPH + H+ (R00939, EC 1.5.1.3). Catalysed by dihydrofolate reductase: dfrA.

## PreQ1 biosynthesis, GTP => 7-Aminomethyl-7-deazaguanine (module M00988, partly present)
1) GTP => Formamidopyrimidine nucleoside triphosphate. Reaction R00428 (folE2), as in step 1 of module M00126.
2) Formamidopyrimidine nucleoside triphosphate => 2,5-Diaminopyrimidine nucleoside triphosphate. Reaction R05046 (folE2), as in step 2 of module M00126.
3) 2,5-Diaminopyrimidine nucleoside triphosphate => 2,5-Diamino-6-(5'-triphosphoryl-3',4'-trihydroxy-2'-oxopentyl)-amino-4-oxopyrimidine. Reaction R05048 (folE2), as in step 3 of module M00126.
4) 2,5-Diamino-6-(5'-triphosphoryl-3',4'-trihydroxy-2'-oxopentyl)-amino-4-oxopyrimidine => 7,8-Dihydroneopterin 3'-triphosphate. Reaction R04639 (folE2), as in step 4 of module M00126.
5) 7,8-Dihydroneopterin 3'-triphosphate => 6-Carboxy-5,6,7,8-tetrahydropterin. 7,8-Dihydroneopterin 3'-triphosphate + H2O <=> 6-Carboxy-5,6,7,8-tetrahydropterin + Acetaldehyde + Triphosphate (R09959, EC 4.1.2.50). Catalysed by 6-pyruvoyltetrahydropterin/6-carboxytetrahydropterin synthase: KK2020170_04530.
6) 6-Carboxy-5,6,7,8-tetrahydropterin => 7-Carboxy-7-carbaguanine. 6-Carboxy-5,6,7,8-tetrahydropterin <=> 7-Carboxy-7-carbaguanine + Ammonia (R10002, EC 4.3.99.3). Catalysed by 7-carboxy-7-deazaguanine synthase: queE (KK2020170_10920).
7) 7-Carboxy-7-carbaguanine => 7-Cyano-7-carbaguanine. Reaction R09978.
8) 7-Cyano-7-carbaguanine => 7-Aminomethyl-7-carbaguanine. Reaction R07605.

## Further reactions
  GTP => 2,5-Diamino-6-(5-phospho-D-ribosylamino)pyrimidin-4(3H)-one. GTP + 4 H2O <=> Formate + 2,5-Diamino-6-(5-phospho-D-ribosylamino)pyrimidin-4(3H)-one + 2 Orthophosphate (R00425, EC 3.5.4.25). Catalysed by 3,4-dihydroxy 2-butanone 4-phosphate synthase / GTP cyclohydrolase II: ribBA (KK2020170_23130).
  7,8-Dihydroneopterin 3'-triphosphate => 6-Pyruvoyltetrahydropterin. 7,8-Dihydroneopterin 3'-triphosphate <=> 6-Pyruvoyltetrahydropterin + Triphosphate (R04286, EC 4.2.3.12). Catalysed by 6-pyruvoyltetrahydropterin/6-carboxytetrahydropterin synthase: KK2020170_04530.
  7,8-Dihydroneopterin => 7,8-Dihydroxanthopterin. 7,8-Dihydroneopterin + Oxygen <=> 7,8-Dihydroxanthopterin + Formate + Glycolaldehyde (R11037, EC 1.13.11.81). Catalysed by 7,8-dihydroneopterin aldolase/epimerase/oxygenase: folB.
  7,8-Dihydroneopterin <=> 7,8-Dihydromonapterin (R11073, EC 5.1.99.8). Catalysed by 7,8-dihydroneopterin aldolase/epimerase/oxygenase: folB.
  Dihydrofolate <=> Folate. Dihydrofolate + NAD+ <=> Folate + NADH + H+ (R02235, EC 1.5.1.3). Catalysed by dihydrofolate reductase: dfrA.
  Folate => Tetrahydrofolate. Tetrahydrofolate + 2 NAD+ <=> Folate + 2 NADH + 2 H+ (R00937, EC 1.5.1.3). Catalysed by dihydrofolate reductase: dfrA.
  Tetrahydrofolate <=> THF-L-glutamate. ATP + Tetrahydrofolate + L-Glutamate <=> ADP + Orthophosphate + THF-L-glutamate (R00942, EC 6.3.2.17). Catalysed by dihydrofolate synthase / folylpolyglutamate synthase: folC.
  Folate => Tetrahydrofolate. Tetrahydrofolate + 2 NADP+ <=> Folate + 2 NADPH + 2 H+ (R00940, EC 1.5.1.3). Catalysed by dihydrofolate reductase: dfrA.
  Dihydrofolate <=> Folate. Dihydrofolate + NADP+ <=> Folate + NADPH + H+ (R02236, EC 1.5.1.3). Catalysed by dihydrofolate reductase: dfrA.
  Tetrahydrobiopterin => 4a-Hydroxytetrahydrobiopterin. L-Phenylalanine + Tetrahydrobiopterin + Oxygen <=> L-Tyrosine + 4a-Hydroxytetrahydrobiopterin (R07211, EC 1.14.16.1). Catalysed by phenylalanine-4-hydroxylase: phhA (KK2020170_12730).
  7,8-Dihydrobiopterin => Tetrahydrobiopterin. Tetrahydrobiopterin + NADP+ <=> 7,8-Dihydrobiopterin + NADPH + H+ (R11765, EC 1.5.1.3). Catalysed by dihydrofolate reductase: dfrA.
  Chorismate => 4-Amino-4-deoxychorismate. Chorismate + L-Glutamine <=> 4-Amino-4-deoxychorismate + L-Glutamate (R01716, EC 2.6.1.85). Catalysed by para-aminobenzoate synthetase component I: pabB (KK2020170_18900).
  THF-polyglutamate <=> THF-polyglutamate. ATP + THF-polyglutamate(n) + L-Glutamate <=> ADP + Orthophosphate + THF-polyglutamate(n+1) (R04241, EC 6.3.2.17). Catalysed by dihydrofolate synthase / folylpolyglutamate synthase: folC.
